Isopentenyl diphosphate biosynthesis via DXP pathway in Microvirga flocculans

Class: Isoprenoid biosynthesis. Proteins placed by automatic annotation (unreviewed entries).

Sub-pathway: isopentenyl diphosphate from 1-deoxy-D-xylulose 5-phosphate
Step 1 of 6: 1-deoxy-D-xylulose-5-phosphate reductoisomerase (EC 1.1.1.267). Genes: dxr (GGR34_002515, A0A7W6IGQ5)
  2-C-methyl-D-erythritol 4-phosphate + NADP(+) = 1-deoxy-D-xylulose 5-phosphate + NADPH + H(+) [RHEA:13717]
Step 3 of 6: 4-(cytidine 5'-diphospho)-2-C-methyl-D-erythritol kinase (EC 2.7.1.148). Genes: ispE (GGR34_001845, A0A7W6IF65)
  4-CDP-2-C-methyl-D-erythritol + ATP = 4-CDP-2-C-methyl-D-erythritol 2-phosphate + ADP + H(+) [RHEA:18437]
Step 4 of 6: 2-C-methyl-D-erythritol 2,4-cyclodiphosphate synthase (EC 4.6.1.12); 2-C-methyl-D-erythritol 4-phosphate cytidylyltransferase (EC 2.7.7.60). Genes: ispDF (GGR34_002465, A0A7W6IG01)
  4-CDP-2-C-methyl-D-erythritol 2-phosphate = 2-C-methyl-D-erythritol 2,4-cyclic diphosphate + CMP [RHEA:23864]
  2-C-methyl-D-erythritol 4-phosphate + CTP + H(+) = 4-CDP-2-C-methyl-D-erythritol + diphosphate [RHEA:13429]
Step 5 of 6: (E)-4-hydroxy-3-methylbut-2-enyl-diphosphate synthase (flavodoxin) (EC 1.17.7.3). Genes: ispG (GGR34_002334, A0A7W6IFT2)
  (2E)-4-hydroxy-3-methylbut-2-enyl diphosphate + oxidized [flavodoxin] + H2O + 2 H(+) = 2-C-methyl-D-erythritol 2,4-cyclic diphosphate + reduced [flavodoxin] [RHEA:43604]
Step 6 of 6: 4-hydroxy-3-methylbut-2-enyl diphosphate reductase (EC 1.17.7.4). Genes: ispH (GGR34_001785, A0A7W6IF23)
  isopentenyl diphosphate + 2 oxidized [2Fe-2S]-[ferredoxin] + H2O = (2E)-4-hydroxy-3-methylbut-2-enyl diphosphate + 2 reduced [2Fe-2S]-[ferredoxin] + 2 H(+) [RHEA:24488]
  dimethylallyl diphosphate + 2 oxidized [2Fe-2S]-[ferredoxin] + H2O = (2E)-4-hydroxy-3-methylbut-2-enyl diphosphate + 2 reduced [2Fe-2S]-[ferredoxin] + 2 H(+) [RHEA:24825]
